Gibberellin biosynthesis I (non C-3, non C-13 hydroxylation)

Organism: Vigna unguiculata
Source: Plant Reactome R-VUN-1119625; GO: gibberellin biosynthetic process (GO:0009686)

Inferred computationally, by protein orthology, from the curated rice pathway; names of forms and residue numbers follow that pathway's proteins.

Parent pathway: Hormone signaling, transport, and metabolism

Steps in order:

(1) GA12+O2+alpha-ketoglutarate->GA15+CO2+succinate
Inputs: GA12 + O2 + 2OG
Outputs: GA15 + CO2 + SUCCA
Takes place in: cytosol
Where:
  GA12 = gibberellin A12
  2OG = 2-oxoglutarate(2-)
  GA15 = gibberellin A15 (diacid form)
  SUCCA = succinate(2-)
Next: step 2

(2) GA15+alpha-ketoglutarate+O2->GA24+succinate+CO2+H2O
Inputs: GA15 + 2OG + O2
Outputs: GA24 + SUCCA + CO2 + H2O
Takes place in: cytosol
Enzyme or catalyst: gibberellin 20-oxidase, 2-oxoglutarate-dependent dioxygenase activity (EC 1.14.11)
Where:
  GA24 = gibberellin A24
  gibberellin 20-oxidase = any of Homologues of gibberellin 2-beta-dioxygenase 7 (LOC_OS07G01340.1), Vigun04g008100.v1.2
  Homologues of gibberellin 2-beta-dioxygenase 7 (LOC_OS07G01340.1) = any of Vigun02g198700.v1.2, Vigun07g245000.v1.2, Vigun05g205000.v1.2, Vigun05g204700.v1.2
Next: step 4, step 3

(3) GA24+O2+alpha-ketoglutarate->GA9+CO2+succinate
Inputs: GA24 + O2 + 2OG
Outputs: GA9 + CO2 + SUCCA
Takes place in: cytosol
Where:
  GA9 = gibberellin A9

(4) GA24+O2+alpha-ketoglutarate->GA25+CO2+succinate
Inputs: GA24 + O2 + 2OG
Outputs: GA25 + CO2 + SUCCA
Takes place in: cytosol
Where:
  GA25 = gibberellin A25

Members (5): Vigun02g198700.v1.2, Vigun04g008100.v1.2, Vigun05g204700.v1.2, Vigun05g205000.v1.2, Vigun07g245000.v1.2